Biosynthesis of type II polyketide backbone - Kitasatospora sp. MMS16-BH015
KEGG pathway kit01056
Organism: Kitasatospora sp. MMS16-BH015 (Prokaryotes > Bacteria > Actinomycetota > Kitasatospora)
The steps and any description are KEGG's general ones. This genome's genes are matched to them by orthology.
Only part of this genome's gene assignments is listed here.
Class: Metabolism > Metabolism of terpenoids and polyketides

Reactions
- Malonyl-CoA => 3,5,7,9,11,13,15-Heptaoxo-hexadecanoyl-[acp]. 8 Malonyl-CoA + Acyl-carrier protein <=> 3,5,7,9,11,13,15-Heptaoxo-hexadecanoyl-[acp] + 8 CO2 + 8 CoA (R09258, EC 2.3.1.-). Catalysed by minimal PKS ketosynthase (KS/KS alpha): CFP65_4148; minimal PKS chain-length factor (CLF/KS beta): CFP65_4149; minimal PKS acyl carrier protein: CFP65_4142.
- 3,5,7,9,11,13,15-Heptaoxo-hexadecanoyl-[acp] <=> 7,9,12-Octaketide intermediate 1 (R09259). Catalysed by minimal PKS ketosynthase (KS/KS alpha): CFP65_4148; minimal PKS chain-length factor (CLF/KS beta): CFP65_4149; minimal PKS acyl carrier protein: CFP65_4142.
- Malonamoyl-[acyl-carrier protein] + Malonyl-CoA => 18-Carbamoyl-3,5,7,9,11,13,15,17-octaoxooctadecanoyl-[acp]. Malonamoyl-[acyl-carrier protein] + 8 Malonyl-CoA <=> 18-Carbamoyl-3,5,7,9,11,13,15,17-octaoxooctadecanoyl-[acp] + 8 CO2 + 8 CoA (R11516, EC 2.3.1.260). Catalysed by minimal PKS ketosynthase (KS/KS alpha): CFP65_4148; minimal PKS chain-length factor (CLF/KS beta): CFP65_4149; minimal PKS acyl carrier protein: CFP65_4142.
- Malonyl-CoA => 3,5,7,9,11,13,15,17,19-Nonaoxo-eicosanoyl-[acp]. 10 Malonyl-CoA + Acyl-carrier protein <=> 3,5,7,9,11,13,15,17,19-Nonaoxo-eicosanoyl-[acp] + 10 CO2 + 10 CoA (R06643, EC 2.3.1.235, 2.3.1.-). Catalysed by minimal PKS ketosynthase (KS/KS alpha): CFP65_4148; minimal PKS chain-length factor (CLF/KS beta): CFP65_4149; minimal PKS acyl carrier protein: CFP65_4142.
- Acetyl-CoA + Malonyl-CoA => 3,5,7,9,11,13,15-Heptaoxo-hexadecanoyl-[acp]. Acetyl-CoA + 7 Malonyl-CoA + Acyl-carrier protein <=> 3,5,7,9,11,13,15-Heptaoxo-hexadecanoyl-[acp] + 7 CO2 + 7 CoA (R06635, EC 2.3.1.-). Catalysed by minimal PKS ketosynthase (KS/KS alpha): CFP65_4148; minimal PKS chain-length factor (CLF/KS beta): CFP65_4149; minimal PKS acyl carrier protein: CFP65_4142.
- Butanoyl-CoA + Malonyl-CoA => 3,5,7,9,11,13,15-Heptaoxo-octadecanoyl-[acp]. Butanoyl-CoA + 7 Malonyl-CoA + Acyl-carrier protein <=> 3,5,7,9,11,13,15-Heptaoxo-octadecanoyl-[acp] + 7 CO2 + 7 CoA (R06637, EC 2.3.1.-). Catalysed by minimal PKS ketosynthase (KS/KS alpha): CFP65_4148; minimal PKS chain-length factor (CLF/KS beta): CFP65_4149; minimal PKS acyl carrier protein: CFP65_4142.
- Malonyl-CoA + Propanoyl-CoA => 3,5,7,9,11,13,15,17,19-Nonaoxo-henicosanoyl-[acp]. Propanoyl-CoA + 9 Malonyl-CoA + Acyl-carrier protein <=> 3,5,7,9,11,13,15,17,19-Nonaoxo-henicosanoyl-[acp] + 9 CO2 + 9 CoA (R06644, EC 2.3.1.-). Catalysed by minimal PKS ketosynthase (KS/KS alpha): CFP65_4148; minimal PKS chain-length factor (CLF/KS beta): CFP65_4149; minimal PKS acyl carrier protein: CFP65_4142.
- Butanoyl-CoA + Malonyl-CoA => 3,5,7,9,11,13,15,17,19-Nonaoxo-docosanoyl-[acp]. Butanoyl-CoA + 9 Malonyl-CoA + Acyl-carrier protein <=> 3,5,7,9,11,13,15,17,19-Nonaoxo-docosanoyl-[acp] + 9 CO2 + 9 CoA (R06645, EC 2.3.1.-). Catalysed by minimal PKS ketosynthase (KS/KS alpha): CFP65_4148; minimal PKS chain-length factor (CLF/KS beta): CFP65_4149; minimal PKS acyl carrier protein: CFP65_4142.
